EMBL GEMs Roseomonas gilardii U14 5: Central Metabolism
Organism: Roseomonas gilardii U14 5
4 reactions and 7 genes.
The model file names no subsystems; reactions are grouped by the subsystem or pathway that their identifiers have in BiGG, VMH, KEGG or MetaCyc, so a group may be only a fragment of its pathway.

1. Glycerol-3-phosphate dehydrogenase (FAD) (G3PD), EC 1.1.99.5
   Flavin adenine dinucleotide oxidized + Glycerol 3-phosphate → Dihydroxyacetone phosphate + Flavin adenine dinucleotide reduced  (cytosol)
   Genes: WP_075799363.1

2. Inositol 2-dehydrogenase (INS2D), EC 1.1.1.18
   Myo-Inositol + Nicotinamide adenine dinucleotide → H+ + Nicotinamide adenine dinucleotide - reduced + 2-Inosose  (cytosol)
   Genes: WP_075797591.1 or WP_075799043.1 or WP_075800672.1

3. 3-oxoacid CoA-transferase (Succinyl-CoA: acetoacetate) (OCOAT1), EC 2.8.3.5
   Acetoacetate + Succinyl-CoA → Acetoacetyl-CoA + Succinate  (cytosol)
   Genes: WP_027283048.1 or WP_075796944.1 or (WP_027283048.1 and WP_075796944.1)

4. Pyruvate,phosphate dikinase. (PPDK), EC 2.7.9.1
   ATP + Phosphate + Pyruvate → AMP + H+ + Phosphoenolpyruvate + Diphosphate  (cytosol)
   Genes: WP_075798500.1